L-cysteine biosynthesis in Sinomonas humi

Class: Amino-acid biosynthesis. Proteins placed by automatic annotation (unreviewed entries).

Sub-pathway: L-cysteine from L-homocysteine and L-serine
Step 1 of 2: cystathionine beta-synthase (EC 4.2.1.22). Genes: LK10_14610 (A0A0B2AEY7)
  L-homocysteine + L-serine = L,L-cystathionine + H2O [RHEA:10112]
